Pantothenate and CoA biosynthesis - Roseovarius indicus
KEGG pathway rid00770
Organism: Roseovarius indicus (Prokaryotes > Bacteria > Alphaproteobacteria > Roseovarius)
The steps and any description are KEGG's general ones. This genome's genes are matched to them by orthology.
Class: Metabolism > Metabolism of cofactors and vitamins

Coenzyme A biosynthesis, pantothenate => CoA (module M00120, complete in this genome)
(1) Pantothenate => D-4'-Phosphopantothenate. ATP + Pantothenate <=> ADP + D-4'-Phosphopantothenate (R03018, EC 2.7.1.33). Catalysed by type III pantothenate kinase: coaX (RIdsm_02377).
(2) D-4'-Phosphopantothenate => (R)-4'-Phosphopantothenoyl-L-cysteine. CTP + D-4'-Phosphopantothenate + L-Cysteine <=> CMP + Diphosphate + (R)-4'-Phosphopantothenoyl-L-cysteine (R04231, EC 6.3.2.5). Catalysed by phosphopantothenoylcysteine decarboxylase / phosphopantothenate---cysteine ligase: coaBC (RIdsm_04965).
(3) (R)-4'-Phosphopantothenoyl-L-cysteine => Pantetheine 4'-phosphate. (R)-4'-Phosphopantothenoyl-L-cysteine <=> Pantetheine 4'-phosphate + CO2 (R03269, EC 4.1.1.36). Catalysed by phosphopantothenoylcysteine decarboxylase / phosphopantothenate---cysteine ligase: coaBC.
(4) Pantetheine 4'-phosphate <=> Dephospho-CoA. ATP + Pantetheine 4'-phosphate <=> Diphosphate + Dephospho-CoA (R03035, EC 2.7.7.3). Catalysed by pantetheine-phosphate adenylyltransferase: coaD (RIdsm_02610).
(5) Dephospho-CoA => CoA. ATP + Dephospho-CoA <=> ADP + CoA (R00130, EC 2.7.1.24). Catalysed by dephospho-CoA kinase: coaE (RIdsm_05241).

Pyrimidine degradation, uracil => beta-alanine, thymine => 3-aminoisobutanoate (module M00046, complete in this genome)
(1) Uracil <=> 5,6-Dihydrouracil. 5,6-Dihydrouracil + NAD+ <=> Uracil + NADH + H+ (R00977, EC 1.3.1.1). Catalysed by dihydropyrimidine dehydrogenase (NAD+) subunit PreT: preT (RIdsm_00429); dihydropyrimidine dehydrogenase (NAD+) subunit PreA: preA (RIdsm_00427).
(2) 5,6-Dihydrouracil => 3-Ureidopropionate. 5,6-Dihydrouracil + H2O <=> 3-Ureidopropionate (R02269, EC 3.5.2.2). Catalysed by dihydropyrimidinase: dht (RIdsm_00179).
(3) 3-Ureidopropionate => beta-Alanine. 3-Ureidopropionate + H2O <=> beta-Alanine + CO2 + Ammonia (R00905, EC 3.5.1.6). Catalysed by beta-ureidopropionase / N-carbamoyl-L-amino-acid hydrolase: amaB_1 (RIdsm_00180), amaB_3 (RIdsm_01252).
(4) New starting compound: Thymine => (R)-5,6-Dihydrothymine. (R)-5,6-Dihydrothymine + NAD+ <=> Thymine + NADH + H+ (R11026, EC 1.3.1.1). Catalysed by dihydropyrimidine dehydrogenase (NAD+) subunit PreT: preT; dihydropyrimidine dehydrogenase (NAD+) subunit PreA: preA.
(5) (R)-5,6-Dihydrothymine => (R)-3-Ureidoisobutyrate. (R)-5,6-Dihydrothymine + H2O <=> (R)-3-Ureidoisobutyrate (R03055, EC 3.5.2.2). Catalysed by dihydropyrimidinase: dht.
(6) (R)-3-Ureidoisobutyrate => (R)-3-Amino-2-methylpropanoate. (R)-3-Ureidoisobutyrate + H2O <=> (R)-3-Amino-2-methylpropanoate + CO2 + Ammonia (R04666, EC 3.5.1.6). Catalysed by beta-ureidopropionase / N-carbamoyl-L-amino-acid hydrolase: amaB_1, amaB_3.

Pantothenate biosynthesis, valine/L-aspartate => pantothenate (module M00119, partly present)
(1) L-Valine <=> 3-Methyl-2-oxobutanoic acid. L-Valine + 2-Oxoglutarate <=> 3-Methyl-2-oxobutanoic acid + L-Glutamate (R01214, EC 2.6.1.42). Catalysed by branched-chain amino acid aminotransferase: ilvE_5 (RIdsm_05222), ilvE_1 (RIdsm_03320), ilvE_3 (RIdsm_04616), ilvE_4 (RIdsm_05110).
(2) 3-Methyl-2-oxobutanoic acid => 2-Dehydropantoate. 5,10-Methylenetetrahydrofolate + 3-Methyl-2-oxobutanoic acid + H2O <=> Tetrahydrofolate + 2-Dehydropantoate (R01226, EC 2.1.2.11). Catalysed by 3-methyl-2-oxobutanoate hydroxymethyltransferase: panB (RIdsm_00727).
(3) 2-Dehydropantoate <=> (R)-Pantoate. Reaction R02472. No gene is listed for this step.
(4) New starting compound: L-Aspartate => beta-Alanine. Reaction R00489. No gene is listed for this step.
(5) (R)-Pantoate + beta-Alanine => Pantothenate. ATP + (R)-Pantoate + beta-Alanine <=> AMP + Diphosphate + Pantothenate (R02473, EC 6.3.2.1). Catalysed by pantoate--beta-alanine ligase: panC (RIdsm_00571).

Further reactions
3-Aminopropanal => beta-Alanine. 3-Aminopropanal + NAD+ + H2O <=> beta-Alanine + NADH + H+ (R00904, EC 1.2.1.3). Catalysed by aldehyde dehydrogenase (NAD+): ald_1 (RIdsm_01226), puuC_3 (RIdsm_01236), ald_3 (RIdsm_04943), aldA_1 (RIdsm_00390), aldA_3 (RIdsm_02179).
Pantetheine 4'-phosphate <=> Dephospho-CoA. Dephospho-CoA + H2O <=> Pantetheine 4'-phosphate + AMP (R03036, EC 3.6.1.9). Catalysed by nucleoside triphosphate diphosphatase: mazG (RIdsm_03146).
CoA + Apo-[acyl-carrier protein] => Acyl-carrier protein + Adenosine 3',5'-bisphosphate. CoA + Apo-[acyl-carrier protein] <=> Adenosine 3',5'-bisphosphate + Acyl-carrier protein (R01625, EC 2.7.8.7). Catalysed by holo-[acyl-carrier protein] synthase: acpS (RIdsm_00530).
Pyruvate => (S)-2-Acetolactate. (S)-2-Acetolactate + CO2 <=> 2 Pyruvate (R00226, EC 2.2.1.6). Catalysed by acetolactate synthase I/II/III large subunit: ilvB_2 (RIdsm_01591), ilvI_1 (RIdsm_01589), ilvB_1 (RIdsm_00972), ilvI_2 (RIdsm_03086); acetolactate synthase I/III small subunit: ilvH (RIdsm_03089).
(S)-2-Acetolactate => (R)-2,3-Dihydroxy-3-methylbutanoate. (R)-2,3-Dihydroxy-3-methylbutanoate + NADP+ <=> (S)-2-Acetolactate + NADPH + H+ (R04439, EC 1.1.1.86). Catalysed by ketol-acid reductoisomerase: ilvC (RIdsm_01720).
(R)-2,3-Dihydroxy-3-methylbutanoate => 3-Methyl-2-oxobutanoic acid. (R)-2,3-Dihydroxy-3-methylbutanoate <=> 3-Methyl-2-oxobutanoic acid + H2O (R04441, EC 4.2.1.9). Catalysed by dihydroxy-acid dehydratase: ilvD_1 (RIdsm_02763), ilvD_2 (RIdsm_04780).
Pantetheine => Pantetheine 4'-phosphate. ATP + Pantetheine <=> ADP + Pantetheine 4'-phosphate (R02971, EC 2.7.1.33). Catalysed by type III pantothenate kinase: coaX.
N-((R)-Pantothenoyl)-L-cysteine => (R)-4'-Phosphopantothenoyl-L-cysteine. ATP + N-((R)-Pantothenoyl)-L-cysteine <=> ADP + (R)-4'-Phosphopantothenoyl-L-cysteine (R04391, EC 2.7.1.33). Catalysed by type III pantothenate kinase: coaX.

Modules complete in this genome
Valine/isoleucine biosynthesis, pyruvate => valine / 2-oxobutanoate => isoleucine (M00019)
Pyrimidine degradation, uracil => beta-alanine, thymine => 3-aminoisobutanoate (M00046)
Coenzyme A biosynthesis, pantothenate => CoA (M00120)
